Purine and Pyrimidine Biosynthesis in Jonesia quinghaiensis DSM 15701
Subsystem of EMBL GEMs Jonesia quinghaiensis DSM 15701, a genome-scale metabolic model of Jonesia quinghaiensis DSM 15701. It holds 21 reactions and 21 genes.
The model file names no subsystems; reactions are grouped by the subsystem or pathway that their identifiers have in BiGG, VMH, KEGG or MetaCyc, so a group may be only a fragment of its pathway.

- L-Aspartate + GTP + IMP → N6-(1,2-Dicarboxyethyl)-AMP + GDP + 2 H+ + Phosphate in the cytosol. Adenylosuccinate synthase (EC 6.3.4.4), encoded by WP_029068160.1.
- N6-(1,2-Dicarboxyethyl)-AMP ⇌ AMP + Fumarate in the cytosol. Adenylsuccinate lyase (EC 4.3.2.2), encoded by WP_035832789.1.
- (S)-2-[5-Amino-1-(5-phospho-D-ribosyl)imidazole-4-carboxamido]succinate ⇌ 5-Amino-1-(5-Phospho-D-ribosyl)imidazole-4-carboxamide + Fumarate in the cytosol. Adenylosuccinate lyase (EC 4.3.2.2), encoded by WP_035832789.1.
- 10-Formyltetrahydrofolate + 5-Amino-1-(5-Phospho-D-ribosyl)imidazole-4-carboxamide ⇌ 5-Formamido-1-(5-phospho-D-ribosyl)imidazole-4-carboxamide + 5,6,7,8-Tetrahydrofolate in the cytosol. Phosphoribosylaminoimidazolecarboxamide formyltransferase (EC 2.1.2.3), encoded by WP_084618120.1.
- H2O + IMP ⇌ 5-Formamido-1-(5-phospho-D-ribosyl)imidazole-4-carboxamide in the cytosol. IMP cyclohydrolase (EC 3.5.4.10), encoded by WP_084618120.1.
- 10-Formyltetrahydrofolate + N1-(5-Phospho-D-ribosyl)glycinamide ⇌ N2-Formyl-N1-(5-phospho-D-ribosyl)glycinamide + H+ + 5,6,7,8-Tetrahydrofolate in the cytosol. Phosphoribosylglycinamide formyltransferase (EC 2.1.2.2), encoded by WP_029068528.1.
- ATP + N2-Formyl-N1-(5-phospho-D-ribosyl)glycinamide + L-Glutamine + H2O → ADP + 2-(Formamido)-N1-(5-phospho-D-ribosyl)acetamidine + L-Glutamate + H+ + Phosphate in the cytosol. Phosphoribosylformylglycinamidine synthase (EC 6.3.5.3), encoded by WP_029068360.1 or (WP_029068169.1 and WP_029069442.1).
- ATP + 2-(Formamido)-N1-(5-phospho-D-ribosyl)acetamidine → ADP + 5-amino-1-(5-phospho-D-ribosyl)imidazole + 2 H+ + Phosphate in the cytosol. Phosphoribosylaminoimidazole synthase (EC 6.3.3.1), encoded by WP_029069428.1.
- L-Aspartate + Carbamoyl phosphate → N-Carbamoyl-L-aspartate + H+ + Phosphate in the cytosol. Aspartate carbamoyltransferase (EC 2.1.3.2), encoded by WP_029069712.1.
- (S)-Dihydroorotate + H2O ⇌ N-Carbamoyl-L-aspartate + H+ in the cytosol. Dihydroorotase (EC 3.5.2.3), encoded by WP_051197242.1.
- ATP + L-Glutamine + H2O + UTP → ADP + CTP + L-Glutamate + 2 H+ + Phosphate in the cytosol. CTP synthase (glutamine) (EC 6.3.4.2), encoded by WP_029069558.1.
- (S)-Dihydroorotate + Ubiquinone-8 → Orotate + Ubiquinol-8 in the cytosol. Dihydoorotic acid dehydrogenase (quinone8), encoded by WP_029069822.1.
- Orotidine 5'-phosphate + Diphosphate ⇌ Orotate + 5-Phospho-alpha-D-ribose 1-diphosphate in the cytosol. Orotate phosphoribosyltransferase (EC 2.4.2.10), encoded by WP_029068149.1.
- L-Glutamine + H2O + 5-Phospho-alpha-D-ribose 1-diphosphate → L-Glutamate + Diphosphate + 5-Phospho-beta-D-ribosylamine in the cytosol. Glutamine phosphoribosyldiphosphate amidotransferase (EC 2.4.2.14), encoded by WP_029068853.1 or WP_029069429.1.
- ATP + Glycine + 5-Phospho-beta-D-ribosylamine ⇌ ADP + N1-(5-Phospho-D-ribosyl)glycinamide + H+ + Phosphate in the cytosol. Phosphoribosylglycinamide synthase (EC 6.3.4.13), encoded by WP_029068166.1.
- (S)-Dihydroorotate + Menaquinone 8 → Menaquinol 8 + Orotate in the cytosol. Dihydroorotic acid (menaquinone-8), encoded by WP_029069822.1.
- H2O + IMP + NAD+ → H+ + NADH + Xanthosine 5'-phosphate in the cytosol. IMP dehydrogenase (EC 1.1.1.205), encoded by WP_029068902.1.
- ATP + Ammonium + Xanthosine 5'-phosphate → AMP + GMP + 2 H+ + Diphosphate in the cytosol. GMP synthase (EC 6.3.5.2), encoded by WP_029067912.1.
- ATP + L-Glutamine + H2O + Xanthosine 5'-phosphate → AMP + L-Glutamate + GMP + 2 H+ + Diphosphate in the cytosol. GMP synthase (EC 6.3.5.2), encoded by WP_029067912.1 or WP_029068897.1.
- H+ + Orotidine 5'-phosphate → CO2 + UMP in the cytosol. Orotidine-5'-phosphate decarboxylase (EC 4.1.1.23), encoded by WP_029069708.1.
- 5-amino-1-(5-phospho-D-ribosyl)imidazole-4-carboxylate + L-Aspartate + ATP → (S)-2-[5-Amino-1-(5-phospho-D-ribosyl)imidazole-4-carboxamido]succinate + ADP + H+ + Phosphate in the cytosol. Phosphoribosylaminoimidazolesuccinocarboxamide synthase (EC 6.3.2.6), encoded by WP_029068167.1.

Genes: WP_035832789.1, WP_029068160.1, WP_084618120.1, WP_029069712.1, WP_029069558.1, WP_029069822.1, WP_051197242.1, WP_029068528.1, WP_029068853.1, WP_029069429.1, WP_029067912.1, WP_029068897.1, WP_029068902.1, WP_029069708.1, WP_029068149.1, WP_029068166.1, WP_029069428.1, WP_029068167.1, WP_029068360.1, WP_029068169.1, WP_029069442.1